# Fatty acid degradation - Pseudomonas knackmussii
KEGG pathway pkc00071
Organism: Pseudomonas knackmussii (Prokaryotes > Bacteria > other Gammaproteobacteria > Pseudomonas)
Projected from a reference pathway through KEGG orthologs, so not all of it need apply to this organism.
Class: Metabolism > Lipid metabolism

[beta-Oxidation (module M00087, complete in this genome)]
1) Palmitoyl-CoA => trans-Hexadec-2-enoyl-CoA. Palmitoyl-CoA + FAD <=> trans-Hexadec-2-enoyl-CoA + FADH2 (R01279, EC 1.3.8.7, 1.3.8.8, 1.3.99.-). Catalysed by acyl-CoA dehydrogenase: Acad10 (PKB_3130), PKB_5300, PKB_2127, acd (PKB_4383), acdA (PKB_0121); long-chain-acyl-CoA dehydrogenase: acadl1 (PKB_1537), acadl3 (PKB_4543); acyl-CoA dehydrogenase: fadE (PKB_3523).
2) trans-Hexadec-2-enoyl-CoA <=> (S)-3-Hydroxyhexadecanoyl-CoA. (S)-3-Hydroxyhexadecanoyl-CoA <=> trans-Hexadec-2-enoyl-CoA + H2O (R04738, EC 4.2.1.17). Catalysed by enoyl-CoA hydratase: paaF (PKB_2694); 3-hydroxyacyl-CoA dehydrogenase / enoyl-CoA hydratase / 3-hydroxybutyryl-CoA epimerase: PKB_1920; 3-hydroxyacyl-CoA dehydrogenase / enoyl-CoA hydratase / 3-hydroxybutyryl-CoA epimerase / enoyl-CoA isomerase: fadB (PKB_3787).
3) (S)-3-Hydroxyhexadecanoyl-CoA <=> 3-Oxopalmitoyl-CoA. (S)-3-Hydroxyhexadecanoyl-CoA + NAD+ <=> 3-Oxopalmitoyl-CoA + NADH + H+ (R04737, EC 1.1.1.35). Catalysed by 3-hydroxyacyl-CoA dehydrogenase / enoyl-CoA hydratase / 3-hydroxybutyryl-CoA epimerase: PKB_1920; 3-hydroxyacyl-CoA dehydrogenase / enoyl-CoA hydratase / 3-hydroxybutyryl-CoA epimerase / enoyl-CoA isomerase: fadB; 3-hydroxyacyl-CoA dehydrogenase: ehhadh1 (PKB_0049).
4) 3-Oxopalmitoyl-CoA <=> Tetradecanoyl-CoA + Acetyl-CoA. Tetradecanoyl-CoA + Acetyl-CoA <=> CoA + 3-Oxopalmitoyl-CoA (R03991, EC 2.3.1.16). Catalysed by acetyl-CoA acyltransferase: fada9 (PKB_4245), paaj3 (PKB_4258), fada5 (PKB_3786), fada7 (PKB_3986), fada3 (PKB_3161).
5) Tetradecanoyl-CoA => trans-Tetradec-2-enoyl-CoA. Tetradecanoyl-CoA + FAD <=> trans-Tetradec-2-enoyl-CoA + FADH2 (R03990, EC 1.3.8.7, 1.3.8.8, 1.3.99.-). Catalysed by acyl-CoA dehydrogenase: Acad10, PKB_5300, PKB_2127, acd, acdA; long-chain-acyl-CoA dehydrogenase: acadl1, acadl3; acyl-CoA dehydrogenase: fadE.
6) trans-Tetradec-2-enoyl-CoA <=> (S)-3-Hydroxytetradecanoyl-CoA. (S)-3-Hydroxytetradecanoyl-CoA <=> trans-Tetradec-2-enoyl-CoA + H2O (R04740, EC 4.2.1.17). Catalysed by enoyl-CoA hydratase: paaF; 3-hydroxyacyl-CoA dehydrogenase / enoyl-CoA hydratase / 3-hydroxybutyryl-CoA epimerase: PKB_1920; 3-hydroxyacyl-CoA dehydrogenase / enoyl-CoA hydratase / 3-hydroxybutyryl-CoA epimerase / enoyl-CoA isomerase: fadB.
7) (S)-3-Hydroxytetradecanoyl-CoA <=> 3-Oxotetradecanoyl-CoA. (S)-3-Hydroxytetradecanoyl-CoA + NAD+ <=> 3-Oxotetradecanoyl-CoA + NADH (R04739, EC 1.1.1.35). Catalysed by 3-hydroxyacyl-CoA dehydrogenase / enoyl-CoA hydratase / 3-hydroxybutyryl-CoA epimerase: PKB_1920; 3-hydroxyacyl-CoA dehydrogenase / enoyl-CoA hydratase / 3-hydroxybutyryl-CoA epimerase / enoyl-CoA isomerase: fadB; 3-hydroxyacyl-CoA dehydrogenase: ehhadh1.
8) 3-Oxotetradecanoyl-CoA <=> Lauroyl-CoA + Acetyl-CoA. Lauroyl-CoA + Acetyl-CoA <=> CoA + 3-Oxotetradecanoyl-CoA (R03858, EC 2.3.1.16). Catalysed by acetyl-CoA acyltransferase: fada9, paaj3, fada5, fada7, fada3.
9) Lauroyl-CoA => 2-trans-Dodecenoyl-CoA. Lauroyl-CoA + FAD <=> 2-trans-Dodecenoyl-CoA + FADH2 (R03857, EC 1.3.8.7, 1.3.8.8, 1.3.99.-). Catalysed by acyl-CoA dehydrogenase: Acad10, PKB_5300, PKB_2127, acd, acdA; long-chain-acyl-CoA dehydrogenase: acadl1, acadl3; acyl-CoA dehydrogenase: fadE.
10) 2-trans-Dodecenoyl-CoA <=> (S)-3-Hydroxydodecanoyl-CoA. (S)-3-Hydroxydodecanoyl-CoA <=> 2-trans-Dodecenoyl-CoA + H2O (R04170, EC 4.2.1.17). Catalysed by enoyl-CoA hydratase: paaF; 3-hydroxyacyl-CoA dehydrogenase / enoyl-CoA hydratase / 3-hydroxybutyryl-CoA epimerase: PKB_1920; 3-hydroxyacyl-CoA dehydrogenase / enoyl-CoA hydratase / 3-hydroxybutyryl-CoA epimerase / enoyl-CoA isomerase: fadB.
11) (S)-3-Hydroxydodecanoyl-CoA <=> 3-Oxododecanoyl-CoA. (S)-3-Hydroxydodecanoyl-CoA + NAD+ <=> 3-Oxododecanoyl-CoA + NADH + H+ (R04741, EC 1.1.1.35). Catalysed by 3-hydroxyacyl-CoA dehydrogenase / enoyl-CoA hydratase / 3-hydroxybutyryl-CoA epimerase: PKB_1920; 3-hydroxyacyl-CoA dehydrogenase / enoyl-CoA hydratase / 3-hydroxybutyryl-CoA epimerase / enoyl-CoA isomerase: fadB; 3-hydroxyacyl-CoA dehydrogenase: ehhadh1.
12) 3-Oxododecanoyl-CoA <=> Decanoyl-CoA + Acetyl-CoA. Decanoyl-CoA + Acetyl-CoA <=> CoA + 3-Oxododecanoyl-CoA (R04742, EC 2.3.1.16). Catalysed by acetyl-CoA acyltransferase: fada9, paaj3, fada5, fada7, fada3.
13) Decanoyl-CoA => trans-Dec-2-enoyl-CoA. Decanoyl-CoA + FAD <=> trans-Dec-2-enoyl-CoA + FADH2 (R04754, EC 1.3.8.7, 1.3.8.8, 1.3.99.-). Catalysed by acyl-CoA dehydrogenase: Acad10, PKB_5300, PKB_2127, acd, acdA; long-chain-acyl-CoA dehydrogenase: acadl1, acadl3; acyl-CoA dehydrogenase: fadE.
14) trans-Dec-2-enoyl-CoA <=> (S)-Hydroxydecanoyl-CoA. (S)-Hydroxydecanoyl-CoA <=> trans-Dec-2-enoyl-CoA + H2O (R04744, EC 4.2.1.17). Catalysed by enoyl-CoA hydratase: paaF; 3-hydroxyacyl-CoA dehydrogenase / enoyl-CoA hydratase / 3-hydroxybutyryl-CoA epimerase: PKB_1920; 3-hydroxyacyl-CoA dehydrogenase / enoyl-CoA hydratase / 3-hydroxybutyryl-CoA epimerase / enoyl-CoA isomerase: fadB.
15) (S)-Hydroxydecanoyl-CoA <=> 3-Oxodecanoyl-CoA. (S)-Hydroxydecanoyl-CoA + NAD+ <=> 3-Oxodecanoyl-CoA + NADH + H+ (R04743, EC 1.1.1.35). Catalysed by 3-hydroxyacyl-CoA dehydrogenase: ehhadh1.
16) 3-Oxodecanoyl-CoA <=> Octanoyl-CoA + Acetyl-CoA. Octanoyl-CoA + Acetyl-CoA <=> CoA + 3-Oxodecanoyl-CoA (R03778, EC 2.3.1.16). Catalysed by acetyl-CoA acyltransferase: fada9, paaj3, fada5, fada7, fada3.
17) Octanoyl-CoA => trans-Oct-2-enoyl-CoA. Octanoyl-CoA + FAD <=> trans-Oct-2-enoyl-CoA + FADH2 (R03777, EC 1.3.8.7, 1.3.8.8, 1.3.99.-). Catalysed by acyl-CoA dehydrogenase: Acad10, PKB_5300, PKB_2127, acd, acdA; long-chain-acyl-CoA dehydrogenase: acadl1, acadl3; acyl-CoA dehydrogenase: fadE.
18) trans-Oct-2-enoyl-CoA <=> (S)-3-Hydroxyoctanoyl-CoA. (S)-3-Hydroxyoctanoyl-CoA <=> trans-Oct-2-enoyl-CoA + H2O (R04746, EC 4.2.1.17). Catalysed by enoyl-CoA hydratase: paaF; 3-hydroxyacyl-CoA dehydrogenase / enoyl-CoA hydratase / 3-hydroxybutyryl-CoA epimerase: PKB_1920; 3-hydroxyacyl-CoA dehydrogenase / enoyl-CoA hydratase / 3-hydroxybutyryl-CoA epimerase / enoyl-CoA isomerase: fadB.
19) (S)-3-Hydroxyoctanoyl-CoA <=> 3-Oxooctanoyl-CoA. (S)-3-Hydroxyoctanoyl-CoA + NAD+ <=> 3-Oxooctanoyl-CoA + NADH + H+ (R04745, EC 1.1.1.35). Catalysed by 3-hydroxyacyl-CoA dehydrogenase / enoyl-CoA hydratase / 3-hydroxybutyryl-CoA epimerase: PKB_1920; 3-hydroxyacyl-CoA dehydrogenase / enoyl-CoA hydratase / 3-hydroxybutyryl-CoA epimerase / enoyl-CoA isomerase: fadB; 3-hydroxyacyl-CoA dehydrogenase: ehhadh1.
20) 3-Oxooctanoyl-CoA <=> Hexanoyl-CoA + Acetyl-CoA. Hexanoyl-CoA + Acetyl-CoA <=> CoA + 3-Oxooctanoyl-CoA (R04747, EC 2.3.1.16). Catalysed by acetyl-CoA acyltransferase: fada9, paaj3, fada5, fada7, fada3.
21) Hexanoyl-CoA => trans-Hex-2-enoyl-CoA. Hexanoyl-CoA + FAD <=> trans-Hex-2-enoyl-CoA + FADH2 (R04751, EC 1.3.8.1, 1.3.8.7, 1.3.8.8, 1.3.99.-). Catalysed by butyryl-CoA dehydrogenase: mmgC (PKB_3132); acyl-CoA dehydrogenase: Acad10, PKB_5300, PKB_2127, acd, acdA; long-chain-acyl-CoA dehydrogenase: acadl1, acadl3; acyl-CoA dehydrogenase: fadE.
22) trans-Hex-2-enoyl-CoA <=> (S)-Hydroxyhexanoyl-CoA. (S)-Hydroxyhexanoyl-CoA <=> trans-Hex-2-enoyl-CoA + H2O (R04749, EC 4.2.1.17). Catalysed by enoyl-CoA hydratase: paaF; 3-hydroxyacyl-CoA dehydrogenase / enoyl-CoA hydratase / 3-hydroxybutyryl-CoA epimerase: PKB_1920; 3-hydroxyacyl-CoA dehydrogenase / enoyl-CoA hydratase / 3-hydroxybutyryl-CoA epimerase / enoyl-CoA isomerase: fadB.
23) (S)-Hydroxyhexanoyl-CoA <=> 3-Oxohexanoyl-CoA. (S)-Hydroxyhexanoyl-CoA + NAD+ <=> 3-Oxohexanoyl-CoA + NADH + H+ (R04748, EC 1.1.1.35). Catalysed by 3-hydroxyacyl-CoA dehydrogenase / enoyl-CoA hydratase / 3-hydroxybutyryl-CoA epimerase: PKB_1920; 3-hydroxyacyl-CoA dehydrogenase / enoyl-CoA hydratase / 3-hydroxybutyryl-CoA epimerase / enoyl-CoA isomerase: fadB; 3-hydroxyacyl-CoA dehydrogenase: ehhadh1.
24) 3-Oxohexanoyl-CoA <=> Butanoyl-CoA + Acetyl-CoA. Acetyl-CoA + Butanoyl-CoA <=> CoA + 3-Oxohexanoyl-CoA (R01177, EC 2.3.1.16, 2.3.1.9). Catalysed by acetyl-CoA C-acetyltransferase: fada9, paaj3, fada1 (PKB_1919), PKB_3133, atob3 (PKB_4955), atob1 (PKB_2842), fadI (PKB_5110), catF (PKB_4386), thlA (PKB_4656); acetyl-CoA acyltransferase: fada9, paaj3, fada5, fada7, fada3.
25) Butanoyl-CoA => Crotonoyl-CoA. Butanoyl-CoA + FAD <=> FADH2 + Crotonoyl-CoA (R01175, EC 1.3.8.1, 1.3.8.7, 1.3.99.-). Catalysed by butyryl-CoA dehydrogenase: mmgC; acyl-CoA dehydrogenase: Acad10, PKB_5300, PKB_2127, acd, acdA; acyl-CoA dehydrogenase: fadE.
26) Crotonoyl-CoA <=> (S)-3-Hydroxybutanoyl-CoA. (S)-3-Hydroxybutanoyl-CoA <=> Crotonoyl-CoA + H2O (R03026, EC 4.2.1.17). Catalysed by enoyl-CoA hydratase: paaF; 3-hydroxyacyl-CoA dehydrogenase / enoyl-CoA hydratase / 3-hydroxybutyryl-CoA epimerase: PKB_1920; 3-hydroxyacyl-CoA dehydrogenase / enoyl-CoA hydratase / 3-hydroxybutyryl-CoA epimerase / enoyl-CoA isomerase: fadB.
27) (S)-3-Hydroxybutanoyl-CoA <=> Acetoacetyl-CoA. (S)-3-Hydroxybutanoyl-CoA + NAD+ <=> Acetoacetyl-CoA + NADH + H+ (R01975, EC 1.1.1.35). Catalysed by 3-hydroxyacyl-CoA dehydrogenase / enoyl-CoA hydratase / 3-hydroxybutyryl-CoA epimerase: PKB_1920; 3-hydroxyacyl-CoA dehydrogenase / enoyl-CoA hydratase / 3-hydroxybutyryl-CoA epimerase / enoyl-CoA isomerase: fadB; 3-hydroxyacyl-CoA dehydrogenase: ehhadh1.
28) Acetoacetyl-CoA <=> Acetyl-CoA. 2 Acetyl-CoA <=> CoA + Acetoacetyl-CoA (R00238, EC 2.3.1.16, 2.3.1.9). Catalysed by acetyl-CoA C-acetyltransferase: fada9, paaj3, fada1, PKB_3133, atob3, atob1, fadI, catF, thlA; acetyl-CoA acyltransferase: fada9, paaj3, fada5, fada7, fada3.

[Further reactions]
  Hexadecanoic acid <=> Palmitoyl-CoA. ATP + Hexadecanoic acid + CoA <=> AMP + Palmitoyl-CoA + Diphosphate (R01280, EC 6.2.1.3). Catalysed by long-chain-fatty-acid---CoA ligase: fadd1 (PKB_0045), fadd3 (PKB_1524), fadd5 (PKB_1525), PKB_4277, PKB_1830.
  (S)-3-Hydroxybutanoyl-CoA <=> (R)-3-Hydroxybutanoyl-CoA (R03276, EC 5.1.2.3). Catalysed by 3-hydroxyacyl-CoA dehydrogenase / enoyl-CoA hydratase / 3-hydroxybutyryl-CoA epimerase: PKB_1920; 3-hydroxyacyl-CoA dehydrogenase / enoyl-CoA hydratase / 3-hydroxybutyryl-CoA epimerase / enoyl-CoA isomerase: fadB.
  Glutaryl-CoA => Crotonoyl-CoA. Glutaryl-CoA + FAD <=> FADH2 + Crotonoyl-CoA + CO2 (R02487, EC 1.3.8.6). Catalysed by glutaryl-CoA dehydrogenase: gcdh (PKB_5372).
  cis,cis-3,6-Dodecadienoyl-CoA <=> trans,cis-Lauro-2,6-dienoyl-CoA (R04756, EC 5.3.3.8). Catalysed by 3-hydroxyacyl-CoA dehydrogenase / enoyl-CoA hydratase / 3-hydroxybutyryl-CoA epimerase / enoyl-CoA isomerase: fadB.
  Primary alcohol <=> Aldehyde. Primary alcohol + NAD+ <=> Aldehyde + NADH + H+ (R00623, EC 1.1.1.1). Catalysed by S-(hydroxymethyl)glutathione dehydrogenase / alcohol dehydrogenase: frmA (PKB_1243); alcohol dehydrogenase, propanol-preferring: adha1 (PKB_0850), adha3 (PKB_5721).
  Aldehyde <=> Fatty acid. Aldehyde + NAD+ + H2O <=> Fatty acid + NADH + H+ (R00631, EC 1.2.1.3). Catalysed by aldehyde dehydrogenase (NAD+): PKB_0125, dhas5 (PKB_3294).
  Fatty acid => omega-Hydroxy fatty acid. Fatty acid + Oxygen + 2 Reduced rubredoxin + 2 H+ <=> omega-Hydroxy fatty acid + 2 Oxidized rubredoxin + H2O (R01347, EC 1.14.15.3). Catalysed by alkane 1-monooxygenase: alkB2 (PKB_2028).
  Oxidized rubredoxin => Reduced rubredoxin. 2 Reduced rubredoxin + NAD+ + H+ <=> 2 Oxidized rubredoxin + NADH (R02000, EC 1.18.1.1). Catalysed by rubredoxin---NAD+ reductase: alkT (PKB_5680).
  Reduced rubredoxin + Alkane => Primary alcohol + Oxidized rubredoxin. Alkane + 2 Reduced rubredoxin + Oxygen + 2 H+ <=> 2 Oxidized rubredoxin + Primary alcohol + H2O (R02281, EC 1.14.15.3). Catalysed by alkane 1-monooxygenase: alkB2.

[Modules complete in this genome]
  beta-Oxidation, acyl-CoA synthesis (M00086)
  beta-Oxidation (M00087)
